AGORA2 Klebsiella pneumoniae ERR2221116: Propanoate metabolism
Organism: Klebsiella pneumoniae ERR2221116
7 reactions and 16 genes.
Reactions are grouped by the subsystem they have in other AGORA2 strains.

1. S Propane 1 2 diol dehydratase (12PPDSDH), EC 4.2.1.28
   (S)-propane-1,2-diol => H2O + Propanal  (cytoplasm)
   Genes: ERR2221116.contigs.RAST.CDS.4361 or ERR2221116.contigs.RAST.CDS.1718 or ERR2221116.contigs.RAST.CDS.1716 or ERR2221116.contigs.RAST.CDS.4359 or ERR2221116.contigs.RAST.CDS.4360 or ERR2221116.contigs.RAST.CDS.1717

2. 1,3-propanediol dehydrogenase (13PPDH), EC 1.1.1.202
   3-Hydroxypropanal + H+ + NADH => Propane-1,3-diol + NAD+  (cytoplasm)

3. Acetoacetyl Coenzyme A:Acetate Coa-Transferase (AACOAT), EC 6.2.1.16
   Acetoacetate + ATP + CoA => Acetoacetyl-CoA + AMP + Diphosphate  (cytoplasm)
   Genes: unknown gene and ERR2221116.contigs.RAST.CDS.869

4. 2-Oxobutanoate formate lyase (OBTFL), EC 2.3.1.54
   2-Oxobutanoate + CoA => Formate + Propanoyl-CoA  (cytoplasm)
   Genes: ERR2221116.contigs.RAST.CDS.3188 or ERR2221116.contigs.RAST.CDS.905 or ERR2221116.contigs.RAST.CDS.2441 or ERR2221116.contigs.RAST.CDS.633

5. Phosphate acetyltransferase (PTA2), EC 2.3.1.8
   phosphate + Propanoyl-CoA => CoA + Propanoyl phosphate  (cytoplasm)
   Genes: ERR2221116.contigs.RAST.CDS.4015

6. Propionate kinase (PPAKr), EC 2.7.2.1
   ADP + Propanoyl phosphate <=> ATP + Propionate  (cytoplasm)
   Genes: ERR2221116.contigs.RAST.CDS.904 or ERR2221116.contigs.RAST.CDS.4016 or ERR2221116.contigs.RAST.CDS.904 or ERR2221116.contigs.RAST.CDS.1701

7. Acetate Coenzyme A Ligase (ADP-Forming) (ACCOAL), EC 6.2.1.13
   ATP + CoA + Propionate => ADP + phosphate + Propanoyl-CoA  (cytoplasm)
   Genes: ERR2221116.contigs.RAST.CDS.2941 and unknown gene